Pathway: Starch and sucrose metabolism - Lentilactobacillus kefiri
KEGG pathway lkf00500
Organism: Lentilactobacillus kefiri (Prokaryotes > Bacteria > Bacilli > Lentilactobacillus)
Genes are placed on KEGG's reference pathway by orthology. The organism may not use every step.
Class: Metabolism > Carbohydrate metabolism

Reactions
* D-Glucose 1-phosphate => UDP-glucose. UTP + D-Glucose 1-phosphate <=> Diphosphate + UDP-glucose (R00289, EC 2.7.7.9). Catalysed by UTP--glucose-1-phosphate uridylyltransferase: galU (DNL43_11160).
* D-Glucose 1-phosphate <=> D-Glucose 6-phosphate (R08639, EC 5.4.2.2). Catalysed by phosphoglucomutase: DNL43_06935.
* D-Glucose => D-Glucose 6-phosphate. ATP + D-Glucose <=> ADP + D-Glucose 6-phosphate (R00299, EC 2.7.1.2). Catalysed by glucokinase: DNL43_10325.
* beta-D-Glucose 1-phosphate <=> D-Glucose 6-phosphate (R11310, EC 5.4.2.6). Catalysed by beta-phosphoglucomutase: pgmB (DNL43_07100), pgmB (DNL43_10770).
* D-Glucose 6-phosphate <=> D-Fructose 6-phosphate (R00771, EC 5.3.1.9). Catalysed by glucose-6-phosphate isomerase: DNL43_04225.
* Cellobiose => 6-Phospho-beta-D-glucosyl-(1,4)-D-glucose. Protein N(pi)-phospho-L-histidine + Cellobiose <=> Protein histidine + 6-Phospho-beta-D-glucosyl-(1,4)-D-glucose (R11172, EC 2.7.1.205). Catalysed by cellobiose PTS system EIIA component: DNL43_11655; cellobiose PTS system EIIB component: DNL43_11660.
* Maltose => D-Glucose + beta-D-Glucose 1-phosphate. Maltose + Orthophosphate <=> D-Glucose + beta-D-Glucose 1-phosphate (R01555, EC 2.4.1.8). Catalysed by maltose phosphorylase: DNL43_04195.
* Dextrin => D-Glucose. Dextrin + H2O <=> D-Glucose + Dextrin (R01791, EC 3.2.1.10). Catalysed by oligo-1,6-glucosidase: DNL43_07975.
* Sucrose => D-Glucose + D-Fructose. Sucrose + H2O <=> D-Fructose + D-Glucose (R00801, EC 3.2.1.10). Catalysed by oligo-1,6-glucosidase: DNL43_07975.
* D-Fructose => D-Fructose 6-phosphate. ATP + D-Fructose <=> ADP + D-Fructose 6-phosphate (R00760, EC 2.7.1.4). Catalysed by fructokinase: DNL43_04205.
* Isomaltose => D-Glucose. Isomaltose + H2O <=> alpha-D-Glucose + D-Glucose (R01718, EC 3.2.1.10). Catalysed by oligo-1,6-glucosidase: DNL43_07975.
